# Sphingolipid metabolism - Trinickia violacea
KEGG pathway tvl00600
Organism: Trinickia violacea (Prokaryotes > Bacteria > Betaproteobacteria > Trinickia)
Derived from the reference map by orthology, which does not show that the pathway is active here.
Only part of this genome's gene assignments is listed here.
Class: Metabolism > Lipid metabolism

Reactions:
  N-Acylsphingosine => Glucosylceramide. UDP-glucose + N-Acylsphingosine <=> UDP + Glucosylceramide (R01497, EC 2.4.1.80). Catalysed by ceramide glucosyltransferase: FAZ95_27900.
